# Mapkapk3
Organism: Mus musculus (translated from human by orthology)
Modification: phosphorylation
Evidence: text mining, prediction, high-throughput screens or automatic expansion of pathway diagrams; not curated as such by hand; the effect may be indirect
Protein name: MAP kinase-activated protein kinase 3

Proteins and sites reported downstream:
- Rtn4: Ser105 [Sparser; PMID 16095439, 22024359]; Ser107 [Sparser; PMID 16095439, 22024359]